A KEGG organism pathway
Organism: Victivallales bacterium CCUG 44730 (Prokaryotes > Bacteria > Lentisphaerota > unclassified Victivallales)
Derived from the reference map by orthology, which does not show that the pathway is active here.

Reaction sequence 1:
1) D-Glucose 1-phosphate => dTDP-glucose. dTTP + D-Glucose 1-phosphate <=> Diphosphate + dTDP-glucose (R02328, EC 2.7.7.24). Catalysed by glucose-1-phosphate thymidylyltransferase: rfbA (C5Q97_15895).
2) dTDP-glucose => dTDP-4-oxo-6-deoxy-D-glucose. dTDP-glucose <=> dTDP-4-oxo-6-deoxy-D-glucose + H2O (R06513, EC 4.2.1.46). Catalysed by dTDP-glucose 4,6-dehydratase: C5Q97_10040, rfbB (C5Q97_15900).
3) dTDP-4-oxo-6-deoxy-D-glucose <=> dTDP-4-dehydro-beta-L-rhamnose (R06514, EC 5.1.3.13). Catalysed by dTDP-4-dehydrorhamnose 3,5-epimerase: rfbC (C5Q97_15890).
4) dTDP-4-dehydro-beta-L-rhamnose => dTDP-L-rhamnose. dTDP-L-rhamnose + NADP+ <=> dTDP-4-dehydro-beta-L-rhamnose + NADPH + H+ (R02777, EC 1.1.1.133). Catalysed by dTDP-4-dehydrorhamnose reductase: rfbD (C5Q97_15885).

Compounds on the reference map, across all species:
D-Glucose 1-phosphate; dTDP-4-dehydro-beta-L-rhamnose; dTDP-glucose; dTDP-6-deoxy-beta-L-talose; dTDP-L-rhamnose; dTDP-4-amino-4,6-dideoxy-D-glucose; dTDP-D-glucuronate; dTDP-3,4-dioxo-2,6-dideoxy-D-glucose; dTDP-D-fucose; dTDP-4-dimethylamino-4,6-dideoxy-5-C-methyl-D-allose; dTDP-4-oxo-5-C-methyl-L-rhamnose; dTDP-4-amino-4,6-dideoxy-5-C-methyl-D-allose; dTDP-4-oxo-6-deoxy-D-glucose; dTDP-3-oxo-6-deoxy-D-glucose; dTDP-3-oxo-4,6-dideoxy-D-glucose; dTDP-3-amino-3,4,6-trideoxy-D-glucose; dTDP-D-desosamine; dTDP-6-deoxy-D-allose; dTDP-3-methyl-4-oxo-2,6-dideoxy-L-allose; dTDP-L-mycarose; Maltol; dTDP-L-megosamine; dTDP-L-olivose; dTDP-L-oleandrose; dTDP-4-oxo-2,6-dideoxy-D-glucose; dTDP-3-amino-3,6-dideoxy-D-glucose; dTDP-4-oxo-6-deoxy-D-allose; dTDP-4-oxo-2,6-dideoxy-L-mannose; dTDP-4-oxo-2,6-dideoxy-D-allose; dTDP-D-mycaminose; dTDP-3-amino-2,3,6-trideoxy-4-keto-D-glucose; dTDP-5-dimethyl-L-lyxose; dTDP-3-oxo-2,6-dideoxy-D-glucose; dTDP-2,6-dideoxy-D-kanosamine; dTDP-D-angolosamine; dTDP-4-oxo-2,3,6-trideoxy-D-glucose; dTDP-4-amino-2,3,4,6-tetradeoxy-D-glucose; dTDP-D-forosamine; dTDP-3-methyl-4-oxo-2,6-dideoxy-D-glucose; dTDP-3-amino-3,6-dideoxy-alpha-D-galactopyranose; dTDP-3-dimethylamino-3,6-dideoxy-alpha-D-galactopyranose; dTDP-3-dehydro-6-deoxy-alpha-D-galactopyranose; dTDP-3-acetamido-3,6-dideoxy-alpha-D-galactopyranose; dTDP-alpha-D-fucofuranose; dTDP-3-O-methyl-4-oxo-2,6-dideoxy-L-mannose; dTDP-3-N,N-dimethylamino-2,3,6-trideoxy-4-keto-D-glucose; dTDP-3-N,N-dimethylamino-4-oxo-2,3,6-trideoxy-L-allose; dTDP-4-hydroxyamino-4,6-dideoxy-alpha-D-glucose; dTDP-4-deoxy-4-thio-alpha-D-digitoxose; dTDP-3-O-methyl-beta-L-rhamnose; dTDP-4-oxo-alpha-D-xylose; dTDP-4-oxo-2-deoxy-alpha-D-pentos-2-ene; dTDP-4-oxo-2-deoxy-beta-L-xylose; dTDP-4-amino-2,4-dideoxy-beta-L-xylose; dTDP-4-methylamino-2,4-dideoxy-beta-L-xylose; dTDP-4-ethylamino-3-O-methyl-2,4-dideoxy-L-threo-pentopyranose; dTDP-3-methyl-4-oxo-alpha-D-ribopyranose; dTDP-madurosamine

This pathway is Polyketide sugar unit biosynthesis - Victivallales bacterium CCUG 44730.
KEGG pathway vbc00523
Class: Metabolism > Metabolism of terpenoids and polyketides

Modules complete in this genome:
* dTDP-L-Rha biosynthesis, Glc-1P => dTDP-L-Rha (M00793)

Related pathways:
* Novobiocin biosynthesis; Amino sugar and nucleotide sugar metabolism; Streptomycin biosynthesis
